Organism: Berryella wangjianweii. Proteins placed by automatic annotation (unreviewed entries).

Sub-pathway: FAD from FMN
Step 1 of 1: FAD synthase (EC 2.7.7.2); riboflavin kinase (EC 2.7.1.26). Genes: ribF (HLV38_01975, A0A6M8J913)
  FMN + ATP + H(+) = FAD + diphosphate [RHEA:17237]
  riboflavin + ATP = FMN + ADP + H(+) [RHEA:14357]

Pathway: FAD biosynthesis (cofactor biosynthesis) in Berryella wangjianweii.
